Pathway: Benzoate degradation - Staphylococcus felis
KEGG pathway sfq00362
Organism: Staphylococcus felis (Prokaryotes > Bacteria > Bacilli > Staphylococcus)
Genes are placed on KEGG's reference pathway by orthology. The organism may not use every step.
Only part of this genome's gene assignments is listed here.
Class: Metabolism > Xenobiotics biodegradation and metabolism

## Reactions
Cyclohexane-1-carboxylate => trans-4-Hydroxycyclohexanecarboxylate. Cyclohexane-1-carboxylate + 2 Reduced ferredoxin + Oxygen + 2 H+ <=> trans-4-Hydroxycyclohexanecarboxylate + 2 Oxidized ferredoxin + H2O (R13327, EC 1.14.15.40). Catalysed by 3-phenylpropionate/trans-cinnamate dioxygenase ferredoxin reductase component: C7J90_03625.
Acetoacetyl-CoA => Acetyl-CoA. 2 Acetyl-CoA <=> CoA + Acetoacetyl-CoA (R00238, EC 2.3.1.9). Catalysed by acetyl-CoA C-acetyltransferase: C7J90_05235.
